Organism: Saccharum spontaneum
Source: MapMan bin assignment (PLAZA 5.0)

Genes assigned to this bin (3):
- Sspon.08G0025940-1C
- Sspon.08G0025960-1C
- Sspon.08G0025960-2D

MapMan bin: RNA biosynthesis > RNA polymerase II-dependent transcription > transcription co-activation > TFIId complex > component HAF/TAF1
Identifier: 15.3.4.2.2
Parent bin: RNA biosynthesis > RNA polymerase II-dependent transcription > transcription co-activation > TFIId complex
